Glycolysis in Paucimonas lemoignei

Class: Carbohydrate degradation. Proteins placed by automatic annotation (unreviewed entries).

Sub-pathway: D-glyceraldehyde 3-phosphate and glycerone phosphate from D-glucose
Step 2 of 4: glucose-6-phosphate isomerase (EC 5.3.1.9). Genes: pgi (EDC30_10927, A0A4R3HS21)
  alpha-D-glucose 6-phosphate = beta-D-fructose 6-phosphate [RHEA:11816]
Step 3 of 4: diphosphate--fructose-6-phosphate 1-phosphotransferase (EC 2.7.1.90). Genes: pfp (EDC30_11168, A0A4R3HU15)
  beta-D-fructose 6-phosphate + diphosphate = beta-D-fructose 1,6-bisphosphate + phosphate + H(+) [RHEA:13613]
Step 4 of 4: fructose-bisphosphate aldolase (EC 4.1.2.13). Genes: EDC30_10713 (A0A4R3HSQ9)
  beta-D-fructose 1,6-bisphosphate = D-glyceraldehyde 3-phosphate + dihydroxyacetone phosphate [RHEA:14729]

Sub-pathway: D-glyceraldehyde 3-phosphate from glycerone phosphate
Step 1 of 1: triose-phosphate isomerase (EC 5.3.1.1). Genes: tpiA (EDC30_101550, A0A4R3I3G7)
  D-glyceraldehyde 3-phosphate = dihydroxyacetone phosphate [RHEA:18585]

Sub-pathway: pyruvate from D-glyceraldehyde 3-phosphate
Step 2 of 5: phosphoglycerate kinase (EC 2.7.2.3). Genes: pgk (EDC30_10711, A0A4R3HU27)
  (2R)-3-phosphoglycerate + ATP = (2R)-3-phospho-glyceroyl phosphate + ADP [RHEA:14801]
Step 3 of 5: phosphoglycerate mutase (2,3-diphosphoglycerate-dependent) (EC 5.4.2.11); phosphoglycerate mutase (2,3-diphosphoglycerate-independent) (EC 5.4.2.12). Genes: gpmA (EDC30_103101, A0A4R3I1S0)
  (2R)-2-phosphoglycerate = (2R)-3-phosphoglycerate [RHEA:15901]
Step 4 of 5: phosphopyruvate hydratase (EC 4.2.1.11). Genes: eno (EDC30_108166, A0A4R3HSU8)
  (2R)-2-phosphoglycerate = phosphoenolpyruvate + H2O [RHEA:10164]
Step 5 of 5: pyruvate kinase (EC 2.7.1.40). Genes: EDC30_10712 (A0A4R3HVU5)
  pyruvate + ATP = phosphoenolpyruvate + ADP + H(+) [RHEA:18157]
